Organism: Canis familiaris

Inferred computationally, by protein orthology, from the curated human pathway; names of forms and residue numbers follow that pathway's proteins.

Steps, following the curated links (steps without a link are placed after those that make their inputs):

Reaction 1: Formation of di-heterotetramers of GluN1 (GRIN1) and GluN2A (GRIN2A)
2 GRIN2A + 2 GRIN1 => GRIN1:GRIN2A di-heterotetramer
Takes place in: endoplasmic reticulum membrane
Where:
  GRIN1:GRIN2A di-heterotetramer = complex of 2 GRIN2A, 2 GRIN1
References, PMID: 8139656, 1350383, 16281028, 30590034
Next: step 2

Reaction 2: GluN1:GluN2 (GRIN1:GRIN2) NMDA receptors traffic to the plasma membrane
GRIN1:GRIN2A,C,D di-heteromers, GRIN1:GRIN2 tri-heteromers [endoplasmic reticulum membrane] => GRIN1:GRIN2A,C,D di-heteromers,GRIN1:GRIN2 tri-heteromers [plasma membrane]
Where:
  GRIN1:GRIN2A,C,D di-heteromers, GRIN1:GRIN2 tri-heteromers = any of GRIN1:GRIN2A di-heterotetramer, GRIN1:GRIN2C di-heterotetramer, GRIN1:GRIN2D di-heterotetramer, GRIN1:GRIN2A:GRIN2B tri-heterotetramer, GRIN1:GRIN2A:GRIN2C tri-heterotetramer, GRIN1:GRIN2A:GRIN2D tri-heterotetramer, GRIN1:GRIN2B:GRIN2D tri-heterotetramer
  GRIN1:GRIN2C di-heterotetramer = complex of 2 GRIN2C, 2 GRIN1
  GRIN1:GRIN2D di-heterotetramer = complex of 2 GRIN2D, 2 GRIN1
  GRIN1:GRIN2A:GRIN2B tri-heterotetramer = complex of GRIN2A, GRIN2B, 2 GRIN1
  GRIN1:GRIN2A:GRIN2C tri-heterotetramer = complex of GRIN2A, GRIN2C, 2 GRIN1
  GRIN1:GRIN2A:GRIN2D tri-heterotetramer = complex of GRIN2D, GRIN2A, 2 GRIN1
  GRIN1:GRIN2B:GRIN2D tri-heterotetramer = complex of GRIN2D, GRIN2B, 2 GRIN1
  GRIN1:GRIN2A,C,D di-heteromers,GRIN1:GRIN2 tri-heteromers = any of GRIN1:GRIN2A di-heterotetramer, GRIN1:GRIN2A:GRIN2C tri-heterotetramer, GRIN1:GRIN2C di-heterotetramer, GRIN1:GRIN2A:GRIN2D tri-heterotetramer, GRIN1:GRIN2B:GRIN2D tri-heterotetramer, GRIN1:GRIN2D di-heterotetramer
References, PMID: 17855605

Reaction 3: Formation of tri-heterotetramers of GluN1 (GRIN1), GluN2B (GRIN2B) and GluN3A (GRIN3A)
GRIN2B + GRIN3A + 2 GRIN1 => GRIN1:GRIN2B:GRIN3A tri-heterotetramer
Takes place in: endoplasmic reticulum membrane
Where:
  GRIN1:GRIN2B:GRIN3A tri-heterotetramer = complex of GRIN2B, GRIN3A, 2 GRIN1
References, PMID: 17997397, 9620802, 12391275

Members (6): GRIN1, GRIN2A, GRIN2B, GRIN2C, GRIN2D, GRIN3A

These steps make up the pathway: Assembly and cell surface presentation of NMDA receptors
Reactome R-CFA-9609736

Parent pathway: Activation of NMDA receptors and postsynaptic events

References, PMID: 17997397, 12008020, 24607230, 17514195, 8139656, 30056832, 1350383, 7903167, 9495808, 30479490, 11160393, 15920196, 29242355, 20716669, 23686171, 28303017, 11823786, 27558536, 26045554, 9849671